Glyoxylate cycle in Kaistia soli DSM 19436

Class: Carbohydrate metabolism. Proteins placed by automatic annotation (unreviewed entries).

Sub-pathway: (S)-malate from isocitrate
Step 2 of 2: malate synthase (EC 2.3.3.9). Genes: SAMN02745157_0904 (A0A1M4W7K9)
  glyoxylate + acetyl-CoA + H2O = (S)-malate + CoA + H(+) [RHEA:18181]
